A KEGG organism pathway
Organism: Zonotrichia leucophrys gambelii (white-crowned sparrow) (Eukaryotes > Animals > Birds > Passeriformes)
Projected from a reference pathway through KEGG orthologs, so not all of it need apply to this organism.
Only part of this genome's gene assignments is listed here.

[Interactions and regulation (reference wiring, genes placed by orthology)]
  TRIM25 activates RIGI by ubiquitination.
  RIGI activates MAVS.
  MAVS indirectly activates CHUK/IKBKB/IKBKG.
  MAVS activates TRAF3.
  CHUK/IKBKB/IKBKG phosphorylates NFKBIB/NFKBIA.
  NFKBIB/NFKBIA dissociates from NFKB1/RELA.
  NFKB1/RELA induces expression of IL1B, IL6, IL12A/IL12B/135446423 [IL12B], 135460476 [ICAM1], 135460180 [IFNA] and 135459301 [IFNB]/135459544 [IFNB]/135459800 [IFNB].
  TRAF3 activates the complex of TBK1 + IKBKE.
  DNAJC3 inhibits EIF2AK2.
  EIF2AK2 phosphorylates EIF2S1.
  TLR4 activates TICAM1.
  TICAM1 indirectly activates CHUK/IKBKB/IKBKG.
  135445953 [TLR7] activates MYD88.
  MYD88 activates IRAK4.
  IRAK4 activates CHUK/IKBKB and CHUK.
  CHUK is linked to IRF7 (relation type not given).
  IRF7 induces expression of 135460180 [IFNA] and 135459301 [IFNB]/135459544 [IFNB]/135459800 [IFNB].
  CHUK/IKBKB phosphorylates NFKBIB/NFKBIA.
  TLR3 activates TICAM1.
  IFIH1 activates MAVS.
  135460180 [IFNA] activates IFNAR1/IFNAR2.
  IFNAR1/IFNAR2 binds JAK1/TYK2.
  JAK1/TYK2 activates STAT1/STAT2 by phosphorylation.
  135459301 [IFNB]/135459544 [IFNB]/135459800 [IFNB] activates IFNAR1/IFNAR2.
  IFNG activates IFNGR1/IFNGR2.
  IFNGR1/IFNGR2 binds JAK1/JAK2.
  JAK1/JAK2 activates STAT1 by phosphorylation.
  SOCS3 inhibits STAT1/STAT2.
  TNFSF10 activates TNFRSF10B.
  TNFRSF10B activates the complex of FADD + TRADD.
  PIK3R3 group (PIK3R3, PIK3R2, PIK3R1, PIK3CA, PIK3CB, PIK3CD) activates Phosphatidylinositol-3,4,5-trisphosphate.
  Phosphatidylinositol-3,4,5-trisphosphate activates AKT3/AKT1/AKT2.
  CIITA induces expression of 135441506 [MHC2] group (135441506 [MHC2], 135441649 [MHC2], 135441660 [MHC2], 135460999 [MHC2]).
  FASLG activates FAS.
  FAS activates the complex of FADD + TRADD.
  RSAD2 inhibits FDPS.
  BID activates BAX and BAK1.
  BAK1 activates 135443819 [CYC].
  135443819 [CYC] activates CASP9.
  CASP9 activates CASP3.
  BAX activates 135443819 [CYC].
  APAF1 activates CASP9.
  PRKCA indirectly activates RAF1.
  RAF1 activates MAP2K1/MAP2K2 by phosphorylation.
  MAP2K1/MAP2K2 activates MAPK1 by phosphorylation.

[Genes]
  FDPS (135457755): farnesyl diphosphate synthase [K00787; EC 2.5.1.1, 2.5.1.10]
  PIK3CA (135451442): phosphatidylinositol-4,5-bisphosphate 3-kinase catalytic subunit alpha/beta/delta [K00922; EC 2.7.1.153]
  PIK3CB (135451673): phosphatidylinositol-4,5-bisphosphate 3-kinase catalytic subunit alpha/beta/delta [K00922; EC 2.7.1.153]
  PIK3CD (135456710): phosphatidylinositol-4,5-bisphosphate 3-kinase catalytic subunit alpha/beta/delta [K00922; EC 2.7.1.153]
  RNASEL (135451176): ribonuclease L [K01165]
  PLG (135444863): plasminogen [K01315; EC 3.4.21.7]
  135444948: plasminogen [K01315; EC 3.4.21.7]
  APAF1 (135442374): apoptotic protease-activating factor [K02084]
  CDK6 (135443733): cyclin-dependent kinase 6 [K02091; EC 2.7.11.22]
  BAX (135460840): apoptosis regulator BAX [K02159]
  CASP3 (135446579): caspase 3 [K02187; EC 3.4.22.56]
  FADD (135449046): FAS-associated death domain protein [K02373]
  NFKB1 (135446696): nuclear factor NF-kappa-B p105 subunit [K02580]
  NFKBIB (135461090): NF-kappa-B inhibitor beta [K02581]
  PIK3R3 (135451300): phosphoinositide-3-kinase regulatory subunit alpha/beta/delta [K02649]
  PIK3R2 (135458779): phosphoinositide-3-kinase regulatory subunit alpha/beta/delta [K02649]
  PIK3R1 (135459365): phosphoinositide-3-kinase regulatory subunit alpha/beta/delta [K02649]
  PRKCA (135455217): classical protein kinase C alpha type [K02677; EC 2.7.11.13]
  TNFRSF1A (135452564): tumor necrosis factor receptor superfamily member 1A [K03158]
  TRADD (135452931): tumor necrosis factor receptor type 1-associated DEATH domain protein [K03171]
  TRAF3 (135448089): TNF receptor-associated factor 3 [K03174]
  EIF2S1 (135448593): translation initiation factor 2 subunit 1 [K03237]
  RAF1 (135453339): RAF proto-oncogene serine/threonine-protein kinase [K04366; EC 2.7.11.1]
  MAP2K1 (135452097): mitogen-activated protein kinase kinase 1 [K04368; EC 2.7.12.2]
  MAP2K2 (135458804): mitogen-activated protein kinase kinase 2 [K04369; EC 2.7.12.2]
  MAPK1 (135454736): mitogen-activated protein kinase 1 [K04371; EC 2.7.11.24]
  FASLG (135451174): tumor necrosis factor ligand superfamily member 6 [K04389]
  FAS (135449787): tumor necrosis factor receptor superfamily member 6 [K04390]
  CASP9 (135456694): caspase 9 [K04399; EC 3.4.22.62]
  JAK2 (135459375): Janus kinase 2 [K04447; EC 2.7.10.2]
  AKT3 (135445789): RAC serine/threonine-protein kinase [K04456; EC 2.7.11.1]
  AKT1 (135448072): RAC serine/threonine-protein kinase [K04456; EC 2.7.11.1]
  AKT2 (135460642): RAC serine/threonine-protein kinase [K04456; EC 2.7.11.1]
  CHUK (135449409): inhibitor of nuclear factor kappa-B kinase subunit alpha [K04467; EC 2.7.11.10]
  EP300 (135442486): histone acetyltransferase p300 [K04498; EC 2.3.1.48]
  CREBBP (135453911): CREB-binding protein isoform X1 [K04498; EC 2.3.1.48]
  IL1B (135456829): interleukin 1 beta [K04519]
  IFNG (135456948): interferon gamma [K04687]
  SOCS3 (135455505): suppressor of cytokine signaling 3 [K04696]
  TNFSF10 (135451551): tumor necrosis factor ligand superfamily member 10 [K04721]
  TNFRSF10B (135456843): tumor necrosis factor receptor superfamily member 10A/B [K04722]
  BID (135459564): BH3 interacting domain death agonist [K04726]
  MYD88 (135443551): myeloid differentiation primary response protein MyD88 [K04729]
  IRAK4 (135442232): interleukin-1 receptor-associated kinase 4 [K04733; EC 2.7.11.1]
  NFKBIA (135448239): NF-kappa-B inhibitor alpha [K04734]
  RELA (135460342): transcription factor p65 [K04735]
  IFNAR1 (135443822): interferon receptor 1 [K05130]
  IFNAR2 (135443845): interferon receptor 2 [K05131]
  IFNGR1 (135445607): interferon gamma receptor 1 [K05132]
  IFNGR2 (135443798): interferon gamma receptor 2 [K05133]
  TLR3 (135447288): toll-like receptor 3 [K05401]
  135445953: toll-like receptor 7 [K05404]
  IL6 (135442901): interleukin 6 [K05405]
  IL12A (135451810): interleukin 12A [K05406]
  TBK1 (135442262): TANK-binding kinase 1 [K05410; EC 2.7.11.10]
  135460180: interferon alpha [K05414]
  135459301: interferon-like [K05415]
  135459544: interferon-like [K05415]
  135459800: interferon-like [K05415]
  135446423: interleukin 12B [K05425]
  IL12B (135453730): interleukin 12B [K05425]
  IL18 (135457466): interleukin 18 [K05482]
  135452482: actin, cytoplasmic type 5 [K05692]
  ACTB (135454020): actin, cytoplasmic 1 [K05692]
  ACTG1 (135455341): actin, cytoplasmic 2 [K05692]
  TICAM1 (135458889): toll-like receptor adapter molecule 1 [K05842]
  VDAC1 (135453647): voltage-dependent anion channel protein 1 [K05862]
  SLC25A4 (135446575): solute carrier family 25 (mitochondrial adenine nucleotide translocator), member 4/5/6/31 [K05863]
  SLC25A6 (135446993): solute carrier family 25 (mitochondrial adenine nucleotide translocator), member 4/5/6/31 [K05863]
  SLC25A5 (135447567): solute carrier family 25 (mitochondrial adenine nucleotide translocator), member 4/5/6/31 [K05863]
  135460476: intercellular adhesion molecule 1 [K06490]
  135441506: class II histocompatibility antigen, B-L beta chain-like [K06752]
  135441649: HLA class II histocompatibility antigen, DM alpha chain [K06752]
  135441660: class II histocompatibility antigen, B-L beta chain-like [K06752]
  135460999: HLA class II histocompatibility antigen, DR beta 4 chain-like [K06752]
  IKBKB (135456823): inhibitor of nuclear factor kappa-B kinase subunit beta [K07209; EC 2.7.11.10]
  IKBKG (135461073): inhibitor of nuclear factor kappa-B kinase subunit gamma [K07210]
  IKBKE (135458039): inhibitor of nuclear factor kappa-B kinase subunit epsilon [K07211; EC 2.7.11.10]
  RAB11A (135452311): Ras-related protein Rab-11A [K07904]
  135457707: Ras-related protein Rab-11A [K07904]
  RAB11B (135459013): Ras-related protein Rab-11B [K07905]
  CIITA (135454083): MHC class II transactivator [K08060; EC 2.7.11.1]
  135443819: cytochrome c [K08738]
  IRF7 (135448539): interferon regulatory factor 7 [K09447]
  DNAJC3 (135447612): DnaJ homolog subfamily C member 3 [K09523]
  TMPRSS2 (135442378): transmembrane protease serine 2 [K09633; EC 3.4.21.122]
  TMPRSS4 (135457354): transmembrane protease serine 4 [K09635; EC 3.4.21.-]
  PML (135452080): E3 SUMO-protein ligase PML [K10054; EC 2.3.2.-]
  CCND3 (135458002): G1/S-specific cyclin-D3 [K10152]
  TLR4 (135454965): toll-like receptor 4 [K10160]
  TRIM25 (135455574): tripartite motif-containing protein 25 [K10652; EC 2.3.2.27]
  JAK1 (135450862): Janus kinase 1 [K11217; EC 2.7.10.2]
  TYK2 (135460456): non-receptor tyrosine-protein kinase TYK2 [K11219; EC 2.7.10.2]
  STAT1 (135450153): signal transducer and activator of transcription 1 [K11220]
  STAT2 (135459115): signal transducer and activator of transcription 2 [K11221]
  RIGI (135459785): ATP-dependent RNA helicase DDX58 [K12646; EC 5.6.2.6]
  IFIH1 (135450419): interferon-induced helicase C domain-containing protein 1 [K12647; EC 5.6.2.6]
  MAVS (135447159): mitochondrial antiviral-signaling protein [K12648]
  NLRX1 (135457551): NLR family member X1 [K12653]
  ADAR (135457738): double-stranded RNA-specific adenosine deaminase [K12968; EC 3.5.4.37]
  BAK1 (135458227): Bcl-2 homologous antagonist/killer [K14021]
  NXT2 (135447984): NTF2-related export protein 1/2 [K14285]
  XPO1 (135446174): exportin-1 [K14290]
  NUP98 (135443861): nuclear pore complex protein Nup98-Nup96 isoform X1 [K14297]
  RAE1 (135456380): mRNA export factor RAE1 [K14298]
  PABPN1L (135452948): polyadenylate-binding protein 2 [K14396]
  CPSF4 (135454362): cleavage and polyadenylation specificity factor subunit 4 [K14404]
  CPSF4L (135455516): cleavage and polyadenylation specificity factor subunit 4 [K14404]
  135444228: interferon-induced GTP-binding protein Mx [K14754]
  KPNA5 (135445462): importin subunit alpha-6 isoform X1 [K15042]
  KPNA6 (135457059): importin subunit alpha-7 [K15042]
  KPNA7 (135454259): importin subunit alpha-8 [K15043]
  KPNA2 (135455218): importin subunit alpha-1 isoform X1 [K15043]
  RSAD2 (135446369): radical S-adenosyl methionine domain-containing protein 2 [K15045]
  135441951: heterogeneous nuclear ribonucleoprotein U-like protein 1 [K15047]
  EIF2AK2 (135445758): eukaryotic translation initiation factor 2-alpha kinase 2 [K16195; EC 2.7.11.1]
  PRKCB (135454306): classical protein kinase C beta type [K19662; EC 2.7.11.13]
  KPNA1 (135452720): importin subunit alpha-5 [K23940]

This pathway is Influenza A - Zonotrichia leucophrys gambelii (white-crowned sparrow).
KEGG pathway zle05164
Class: Human Diseases > Infectious disease: viral
